MapMan bin: Phytohormones > gibberellin > perception and signal transduction > DELLA-type signal transducer
Species: Arabidopsis thaliana
Database: MapMan bin assignment (Mercator4 X4, Ensembl Plants 39)
Identifier: 11.6.2.2
Parent bin: Phytohormones > gibberellin > perception and signal transduction

Genes assigned to this bin (4):
RGA1, RGL1, RGL2, RGL3
